7,8-dihydroneopterin triphosphate biosynthesis in Metschnikowia aff. pulcherrima

Class: Cofactor biosynthesis. Proteins placed by automatic annotation (unreviewed entries).

Other members. Genes: MPUL0A00690 (METSCH_A00690, A0A4P6XDF1)
